Organism: Equus caballus

Ligands in cell-cell communication lists:
CD226: listed by ConnectomeDB2025; inferred from the human pair; PMID 15607800
CD96: listed by ConnectomeDB2025; inferred from the human pair; PMID 17971293
TIGIT: listed by ConnectomeDB2025; inferred from the human pair; PMID 19011627, 19815499
VTN: listed by ConnectomeDB2025; inferred from the human pair; PMID 11437656

Receptor: LOC100070567